Glyoxylate and dicarboxylate metabolism - Oceanihabitans sp. IOP_32
KEGG pathway oci00630
Organism: Oceanihabitans sp. IOP_32 (Prokaryotes > Bacteria > Bacteroidota > Oceanihabitans)
Derived from the reference map by orthology, which does not show that the pathway is active here.
Class: Metabolism > Carbohydrate metabolism

## Propanoyl-CoA metabolism, propanoyl-CoA => succinyl-CoA (module M00741, partly present)
Step 1: Propanoyl-CoA => (S)-Methylmalonyl-CoA. ATP + Propanoyl-CoA + HCO3- <=> ADP + Orthophosphate + (S)-Methylmalonyl-CoA (R01859, EC 6.4.1.3). Catalysed by propionyl-CoA carboxylase beta subunit: FEZ18_01040.
Step 2: (S)-Methylmalonyl-CoA => (R)-Methylmalonyl-CoA. (R)-Methylmalonyl-CoA <=> (S)-Methylmalonyl-CoA (R02765, EC 5.1.99.1). Catalysed by methylmalonyl-CoA/ethylmalonyl-CoA epimerase: mce (FEZ18_06820).
Step 3: (R)-Methylmalonyl-CoA <=> Succinyl-CoA (R00833, EC 5.4.99.2). Catalysed by methylmalonyl-CoA mutase: scpA (FEZ18_10870), FEZ18_10875.

## Further reactions
  Acetyl-CoA => Acetoacetyl-CoA. 2 Acetyl-CoA <=> CoA + Acetoacetyl-CoA (R00238, EC 2.3.1.9). Catalysed by acetyl-CoA C-acetyltransferase: FEZ18_12135.
  (2S)-Ethylmalonyl-CoA <=> (2R)-Ethylmalonyl-CoA (R09979, EC 5.1.99.1). Catalysed by methylmalonyl-CoA/ethylmalonyl-CoA epimerase: mce.
  Glycine => L-Serine. 5,10-Methylenetetrahydrofolate + Glycine + H2O <=> Tetrahydrofolate + L-Serine (R00945, EC 2.1.2.1). Catalysed by glycine hydroxymethyltransferase: FEZ18_11945.
  Glycine => Ammonia. Glycine + Tetrahydrofolate + NAD+ <=> 5,10-Methylenetetrahydrofolate + Ammonia + CO2 + NADH + H+ (R01221, EC 1.4.1.27). Catalysed by glycine cleavage system P protein (glycine dehydrogenase): gcvP (FEZ18_02815); dihydrolipoyl dehydrogenase: lpdA (FEZ18_11820), lpdA (FEZ18_12070); glycine cleavage system T protein (aminomethyltransferase): gcvT (FEZ18_00525); glycine cleavage system H protein: gcvH (FEZ18_04675).
  Acetyl-CoA + Oxaloacetate <=> Citrate. Citrate + CoA <=> Acetyl-CoA + H2O + Oxaloacetate (R00351, EC 2.3.3.1). Catalysed by citrate synthase: FEZ18_02960.
  Citrate <=> cis-Aconitate. Citrate <=> cis-Aconitate + H2O (R01325, EC 4.2.1.3). Catalysed by aconitate hydratase: FEZ18_09630.
  cis-Aconitate <=> Isocitrate. Isocitrate <=> cis-Aconitate + H2O (R01900, EC 4.2.1.3). Catalysed by aconitate hydratase: FEZ18_09630.
  L-Glutamate => L-Glutamine. ATP + L-Glutamate + Ammonia <=> ADP + Orthophosphate + L-Glutamine (R00253, EC 6.3.1.2). Catalysed by glutamine synthetase: FEZ18_01525.
  Acetate => Acetyl-CoA. ATP + Acetate + CoA <=> AMP + Diphosphate + Acetyl-CoA (R00235, EC 6.2.1.1). Catalysed by acetyl-CoA synthetase: acs (FEZ18_02225).
  4-Hydroxy-2-oxoglutarate <=> Pyruvate + Glyoxylate (R00470, EC 4.1.3.42). Catalysed by 2-dehydro-3-deoxyphosphogluconate aldolase / (4S)-4-hydroxy-2-oxoglutarate aldolase: FEZ18_04440.

## Compounds on the reference map, across all species
Oxygen; CO2; Ammonia; Pyruvate; Acetyl-CoA; L-Glutamate; 2-Oxoglutarate; Hydrogen peroxide; Acetate; Oxaloacetate; Glycine; Succinate; Glyoxylate; Formate; L-Glutamine; L-Serine; Succinyl-CoA; Propanoyl-CoA; Glycerone phosphate; Butanoyl-CoA; (S)-Malate; Citrate; Glycolate; Hydroxypyruvate; 3-Phospho-D-glycerate; Oxalate; D-Glycerate; Glycolaldehyde; Isocitrate; Oxalyl-CoA; Acetoacetyl-CoA; cis-Aconitate; meso-Tartaric acid; 2-Phospho-D-glycerate; (S)-Methylmalonyl-CoA; Formyl-CoA; Crotonoyl-CoA; Pentanoyl-CoA; (R,R)-Tartaric acid; Dihydroxyfumarate; 2-Phosphoglycolate; 4-Hydroxy-2-oxoglutarate; 2-Hydroxy-3-oxopropanoate; D-Ribulose 1,5-bisphosphate; (R)-Methylmalonyl-CoA; Ethylene glycol; Mesaconate; 3-Ethylmalate; 3-Oxalomalate; 3-Propylmalate; Formyl phosphate; 2-Hydroxy-3-oxoadipate; 2-Hydroxy-3-oxosuccinate; trans-2,3-Epoxysuccinate; (R)-3-Hydroxybutanoyl-CoA; L-threo-3-Methylaspartate; L-Malyl-CoA; L-erythro-3-Methylmalyl-CoA; 2-Methylfumaryl-CoA; N-Formylderivatives; (2S)-Ethylmalonyl-CoA; (2S)-Methylsuccinyl-CoA; (2R)-Ethylmalonyl-CoA; D-Ribulose 1-phosphate

## Modules complete in this genome
  Glycine cleavage system (M00621)

## Related pathways
  Glycolysis / Gluconeogenesis; Citrate cycle (TCA cycle); Pentose phosphate pathway; Ascorbate and aldarate metabolism; Fatty acid degradation; Purine metabolism; Alanine, aspartate and glutamate metabolism; Glycine, serine and threonine metabolism; Pyruvate metabolism; Vitamin B6 metabolism; Nitrogen metabolism
